# Vipr2
Organism: Rattus norvegicus
Protein name: Vasoactive intestinal polypeptide receptor 2

Ligands in cell-cell communication lists:
Adcyap1 (Pituitary adenylate cyclase-activating polypeptide): listed by ConnectomeDB2025; inferred from the human pair; PMID 16930633, 9928018
Vip (VIP peptides): listed by ConnectomeDB2025; inferred from the human pair; PMID 10570056, 10801840, 11931347, 16930633, 9152366, 9437714, 9454823, 9726637, 9928018